MapMan bin: RNA biosynthesis > transcriptional regulation > transcription factor (LIM)
Species: Medicago truncatula
Database: MapMan bin assignment (PLAZA 5.0)
Identifier: 15.5.39
Parent bin: RNA biosynthesis > transcriptional regulation

Genes assigned to this bin (8):
- Medtr3g070033
- Medtr7g076720
- Medtr4g106800
- Medtr8g097300
- Medtr8g031490
- Medtr1g106100
- Medtr3g070050
- Medtr1g017950
